Organism: Danio rerio

Receptors in cell-cell communication lists:
1. egfra: listed by CellChatDB, ConnectomeDB2025; [this ligand] signalling; secreted signaling; KEGG: mmu04012; inferred from the human pair; PMID 10348342, 10788520, 11228164, 12093292, 12297050, 12620237, 15620700, 16274239, 6289330, 9837959
2. axl: listed by ConnectomeDB2025; inferred from the human pair; PMID 27775700
3. egfra+erbb2: listed by CellChatDB; [this ligand] signalling; secreted signaling; KEGG: mmu04012
4. erbb2: listed by ConnectomeDB2025; inferred from the human pair; PMID 12093292
5. erbb3a: listed by ConnectomeDB2025; inferred from the human pair; PMID 12093292
6. erbb4b: listed by ConnectomeDB2025; inferred from the human pair; PMID 9305636
7. nrp1a (Neuropilin-1a): listed by ConnectomeDB2025; inferred from the human pair; PMID 24556756

Ligand: egf